Pathway: Cholinergic synapse - Phocoena sinus (vaquita)
KEGG pathway psiu04725
Organism: Phocoena sinus (vaquita) (Eukaryotes > Animals > Mammals > Artiodactyla)
The steps and any description are KEGG's general ones. This genome's genes are matched to them by orthology.
Class: Organismal Systems > Nervous system

Acetylcholine (ACh) is a neurotransmitter widely distributed in the central (and also peripheral, autonomic and enteric) nervous system (CNS). In the CNS, ACh facilitates many functions, such as learning, memory, attention and motor control. When released in the synaptic cleft, ACh binds to two distinct types of receptors: Ionotropic nicotinic acetylcholine receptors (nAChR) and metabotropic muscarinic acetylcholine receptors (mAChRs). The activation of nAChR by ACh leads to the rapid influx of Na+ and Ca2+ and subsequent cellular depolarization. Activation of mAChRs is relatively slow (milliseconds to seconds) and, depending on the subtypes present (M1-M5), they directly alter cellular homeostasis of phospholipase C, inositol trisphosphate, cAMP, and free calcium. In the cleft, ACh may also be hydrolyzed by acetylcholinesterase (AChE) into choline and acetate. The choline derived from ACh hydrolysis is recovered by a presynaptic high-affinity choline transporter (CHT).

Interactions and regulation (reference wiring, genes placed by orthology):
* Key: -> activation, -| inhibition, => induced expression, =| repressed expression, --- binding, -+- dissociation, ..> indirect effect, -/- lost interaction, ... state change.
* Calcium cation -> PRKCA/PRKCB/PRKCG
* Acetylcholine -> CHRM2; CHRM4; CHRNA7; CHRM1/CHRM3/CHRM5; CHRM5; CHRM3; CHRM1; CHRNA7 group (CHRNA7, CHRNA4, CHRNB2, CHRNA3, CHRNB4, CHRNA6)
* CHRM2 -> GNAI3 group (GNAI3, GNAI1, GNAI2, GNB1, GNB2, GNB3, GNB4, GNB5, GNG2, GNG3, GNG4, GNG5, GNG7, GNG8, GNG10, GNG11, GNG12, GNG13, GNGT1, GNGT2, 116744142 [GNAO], 116743126 [GNG5], 116763781 [GNG5], 116744006 [GNG10])
* GNAI3 group -| CACNA1A/CACNA1B
* CHRM4 -> GNAI3 group
* CHRM1 -> GNAQ/GNA11
* GNAQ/GNA11 -> PLCB1 group (PLCB1, PLCB4, PLCB2, PLCB3)
* PLCB1 group -> D-myo-Inositol 1,4,5-trisphosphate; Diacylglycerol
* Diacylglycerol -> PRKCA/PRKCB/PRKCG
* D-myo-Inositol 1,4,5-trisphosphate -> ITPR1/ITPR2/ITPR3
* CHRM3 -> GNAQ/GNA11
* CHRM5 -> GNAQ/GNA11
* GNAI3 group -> KCNJ3/KCNJ6; PIK3CG/PIK3R6/PIK3R5
* GNAI3 group -| ADCY1 group (ADCY1, ADCY2, ADCY3, ADCY4, ADCY5, ADCY6, ADCY7, ADCY8, ADCY9)
* PIK3CG/PIK3R6/PIK3R5 -> HRAS group (HRAS, KRAS, NRAS, 116751649 [HRAS]) (indirect effect)
* HRAS group -> MAP2K1 (indirect effect)
* MAP2K1 -> MAPK1/MAPK3 (phosphorylation)
* MAPK1/MAPK3 -> FOS
* ADCY1 group -> 3',5'-Cyclic AMP
* 3',5'-Cyclic AMP -> PRKACA/PRKACB
* PRKACA/PRKACB -> Sodium cation/Calcium cation
* PRKACA/PRKACB -> ADCY1 group
* PRKACA/PRKACB -> MAPK1/MAPK3 (indirect effect)
* Sodium cation/Calcium cation -> CAMK2G group (CAMK2G, CAMK2A, CAMK2D, CAMK2B, CAMK4); FYN
* FYN -> PIK3CD group (PIK3CD, PIK3CB, PIK3CA, PIK3R1, PIK3R2, 116742613 [PIK3R1_2_3])
* PIK3CD group -> AKT2/AKT1/AKT3 (phosphorylation)
* AKT2/AKT1/AKT3 -> BCL2
* CAMK2G group -> MAPK1/MAPK3 (indirect effect)
* MAPK1/MAPK3 -> CREB1 group (CREB1, ATF4, CREB3L4, CREB3L3, CREB3, CREB3L1, CREB3L2, CREB5) (indirect effect)
* CHRNA7 group -> JAK2
* JAK2 -> PIK3CD group

Genes:
* CHAT (116741646): LOW QUALITY PROTEIN: choline O-acetyltransferase [K00623; EC 2.3.1.6]
* PIK3CD (116751286): phosphatidylinositol 4,5-bisphosphate 3-kinase catalytic subunit delta isoform isoform X1 [K00922; EC 2.7.1.153]
* PIK3CB (116752953): phosphatidylinositol 4,5-bisphosphate 3-kinase catalytic subunit beta isoform isoform X1 [K00922; EC 2.7.1.153]
* PIK3CA (116752990): phosphatidylinositol 4,5-bisphosphate 3-kinase catalytic subunit alpha isoform [K00922; EC 2.7.1.153]
* ACHE (116740135): acetylcholinesterase isoform X1 [K01049; EC 3.1.1.7]
* BCL2 (116738931): apoptosis regulator Bcl-2 isoform X1 [K02161]
* 116742613: phosphoinositide-3-kinase regulatory subunit alpha/beta/delta [K02649]
* PIK3R1 (116750604): phosphatidylinositol 3-kinase regulatory subunit alpha isoform X1 [K02649]
* PIK3R2 (116751944): phosphatidylinositol 3-kinase regulatory subunit beta [K02649]
* PRKCA (116745476): protein kinase C alpha type [K02677; EC 2.7.11.13]
* 116751649: uncharacterized protein LOC116751649 [K02833]
* HRAS (116757893): GTPase HRas isoform X1 [K02833]
* CHRM1 (116758068): muscarinic acetylcholine receptor M1 [K04129]
* CHRM2 (116759002): muscarinic acetylcholine receptor M2 [K04130]
* CHRM3 (116741521): muscarinic acetylcholine receptor M3 [K04131]
* CHRM4 (116758194): LOW QUALITY PROTEIN: muscarinic acetylcholine receptor M4 [K04132]
* CHRM5 (116749393): muscarinic acetylcholine receptor M5 [K04133]
* CACNA1A (116751638): voltage-dependent P/Q-type calcium channel subunit alpha-1A [K04344]
* PRKACA (116751566): cAMP-dependent protein kinase catalytic subunit alpha [K04345; EC 2.7.11.11]
* PRKACB (116754197): cAMP-dependent protein kinase catalytic subunit beta isoform X1 [K04345; EC 2.7.11.11]
* GNG12 (116756875): guanine nucleotide-binding protein G(I)/G(S)/G(O) subunit gamma-12 [K04347]
* MAP2K1 (116747589): LOW QUALITY PROTEIN: dual specificity mitogen-activated protein kinase kinase 1 [K04368; EC 2.7.12.2]
* MAPK1 (116738910): mitogen-activated protein kinase 1 [K04371; EC 2.7.11.24]
* MAPK3 (116740620): mitogen-activated protein kinase 3 isoform X1 [K04371; EC 2.7.11.24]
* ATF4 (116761029): cyclic AMP-dependent transcription factor ATF-4 isoform X1 [K04374]
* FOS (116749519): proto-oncogene c-Fos [K04379]
* JAK2 (116755422): tyrosine-protein kinase JAK2 isoform X1 [K04447; EC 2.7.10.2]
* AKT2 (116743673): RAC-beta serine/threonine-protein kinase [K04456; EC 2.7.11.1]
* AKT1 (116748950): RAC-alpha serine/threonine-protein kinase isoform X1 [K04456; EC 2.7.11.1]
* AKT3 (116759669): RAC-gamma serine/threonine-protein kinase isoform X1 [K04456; EC 2.7.11.1]
* CAMK2G (116741278): calcium/calmodulin-dependent protein kinase type II subunit gamma isoform X1 [K04515; EC 2.7.11.17]
* CAMK2A (116751381): calcium/calmodulin-dependent protein kinase type II subunit alpha isoform X1 [K04515; EC 2.7.11.17]
* CAMK2D (116754119): calcium/calmodulin-dependent protein kinase type II subunit delta isoform X1 [K04515; EC 2.7.11.17]
* CAMK2B (116759635): calcium/calmodulin-dependent protein kinase type II subunit beta [K04515; EC 2.7.11.17]
* 116744142: guanine nucleotide-binding protein G(o) subunit alpha [K04534]
* GNB1 (116764574): guanine nucleotide-binding protein G(I)/G(S)/G(T) subunit beta-1 [K04536]
* GNB2 (116739605): LOW QUALITY PROTEIN: guanine nucleotide-binding protein G(I)/G(S)/G(T) subunit beta-2 [K04537]
* GNB4 (116753308): guanine nucleotide-binding protein subunit beta-4 isoform X1 [K04538]
* GNB5 (116748817): guanine nucleotide-binding protein subunit beta-5 isoform X1 [K04539]
* GNG3 (116758798): guanine nucleotide-binding protein G(I)/G(S)/G(O) subunit gamma-3 [K04540]
* GNG4 (116742043): guanine nucleotide-binding protein G(I)/G(S)/G(O) subunit gamma-4 [K04541]
* 116743126: guanine nucleotide-binding protein G(I)\/G(S)\/G(O) subunit gamma-5-like [K04542]
* GNG5 (116753058): guanine nucleotide-binding protein G(I)/G(S)/G(O) subunit gamma-5 [K04542]
* 116763781: guanine nucleotide-binding protein G(I)\/G(S)\/G(O) subunit gamma-5-like [K04542]
* GNG7 (116752047): guanine nucleotide-binding protein G(I)/G(S)/G(O) subunit gamma-7 [K04543]
* GNG8 (116743417): guanine nucleotide-binding protein G(I)/G(S)/G(O) subunit gamma-8 [K04544]
* 116744006: guanine nucleotide-binding protein G(I)\/G(S)\/G(O) subunit gamma-10-like [K04545]
* GNG10 (116755457): guanine nucleotide-binding protein G(I)/G(S)/G(O) subunit gamma-10 [K04545]
* GNG11 (116759883): guanine nucleotide-binding protein G(I)/G(S)/G(O) subunit gamma-11 isoform X1 [K04546]
* GNG13 (116740969): guanine nucleotide-binding protein G(I)/G(S)/G(O) subunit gamma-13 [K04547]
* GNGT1 (116759589): guanine nucleotide-binding protein G(T) subunit gamma-T1 [K04548]
* GNGT2 (116745853): guanine nucleotide-binding protein G(I)/G(S)/G(O) subunit gamma-T2 [K04549]
* GNAI3 (116749946): guanine nucleotide-binding protein G(i) subunit alpha [K04630]
* GNAI1 (116759318): guanine nucleotide-binding protein G(i) subunit alpha-1 [K04630]
* GNAI2 (116761812): guanine nucleotide-binding protein G(i) subunit alpha-2 isoform X1 [K04630]
* GNAQ (116755414): guanine nucleotide-binding protein G(q) subunit alpha [K04634]
* GNA11 (116751212): guanine nucleotide-binding protein subunit alpha-11 [K04635]
* CHRNA3 (116749815): neuronal acetylcholine receptor subunit alpha-3 [K04805]
* CHRNA4 (116740257): neuronal acetylcholine receptor subunit alpha-4 isoform X1 [K04806]
* CHRNA6 (116746788): neuronal acetylcholine receptor subunit alpha-6 isoform X1 [K04808]
* CHRNA7 (116749133): neuronal acetylcholine receptor subunit alpha-7 [K04809]
* CHRNB2 (116761217): neuronal acetylcholine receptor subunit beta-2 [K04813]
* CHRNB4 (116749104): neuronal acetylcholine receptor subunit beta-4 [K04815]
* CACNA1B (116755421): LOW QUALITY PROTEIN: voltage-dependent N-type calcium channel subunit alpha-1B [K04849]
* CACNA1C (116760103): LOW QUALITY PROTEIN: voltage-dependent L-type calcium channel subunit alpha-1C [K04850]
* CACNA1D (116762723): voltage-dependent L-type calcium channel subunit alpha-1D isoform X1 [K04851]
* CACNA1F (116747382): LOW QUALITY PROTEIN: voltage-dependent L-type calcium channel subunit alpha-1F [K04853]
* CACNA1S (116739924): voltage-dependent L-type calcium channel subunit alpha-1S [K04857]
* KCNQ1 (116757840): potassium voltage-gated channel subfamily KQT member 1 isoform X1 [K04926]
* KCNQ2 (116740239): potassium voltage-gated channel KQT-like subfamily member 2 [K04927]
* KCNQ3 (116742166): potassium voltage-gated channel KQT-like subfamily member 3 [K04928]
* KCNQ4 (116744485): potassium voltage-gated channel KQT-like subfamily member 4 [K04929]
* KCNQ5 (116763607): potassium voltage-gated channel KQT-like subfamily member 5 [K04930]
* ITPR1 (116761601): inositol 1,4,5-trisphosphate receptor type 1 isoform X1 [K04958]
* ITPR2 (116760890): inositol 1,4,5-trisphosphate receptor type 2 isoform X1 [K04959]
* ITPR3 (116761675): inositol 1,4,5-trisphosphate receptor type 3 isoform X1 [K04960]
* KCNJ2 (116745571): potassium inwardly-rectifying channel subfamily J member 2 [K04996]
* KCNJ3 (116756285): G protein-activated inward rectifier potassium channel 1 [K04997]
* KCNJ6 (116752719): G protein-activated inward rectifier potassium channel 2 [K05000]
* KCNJ12 (116746295): potassium inwardly-rectifying channel subfamily J member 12/18 [K05005]
* KCNJ14 (116744306): potassium inwardly-rectifying channel subfamily J member 14 [K05007]
* FYN (116763801): tyrosine-protein kinase Fyn isoform X1 [K05703; EC 2.7.10.2]
* PLCB1 (116740640): LOW QUALITY PROTEIN: 1-phosphatidylinositol 4,5-bisphosphate phosphodiesterase beta-1 [K05858; EC 3.1.4.11]
* PLCB4 (116740954): 1-phosphatidylinositol 4,5-bisphosphate phosphodiesterase beta-4 [K05858; EC 3.1.4.11]
* PLCB2 (116749106): 1-phosphatidylinositol 4,5-bisphosphate phosphodiesterase beta-2 isoform X1 [K05858; EC 3.1.4.11]
* PLCB3 (116758215): 1-phosphatidylinositol 4,5-bisphosphate phosphodiesterase beta-3 [K05858; EC 3.1.4.11]
* CAMK4 (116751210): calcium/calmodulin-dependent protein kinase type IV isoform X1 [K05869; EC 2.7.11.17]
* CREB1 (116756730): cyclic AMP-responsive element-binding protein 1 isoform X1 [K05870]
* GNB3 (116760197): guanine nucleotide-binding protein G(I)/G(S)/G(T) subunit beta-3 [K07825]
* GNG2 (116748861): guanine nucleotide-binding protein G(I)/G(S)/G(O) subunit gamma-2 isoform X1 [K07826]
* KRAS (116760326): GTPase KRas isoform X1 [K07827]
* NRAS (116739088): GTPase NRas [K07828]
* ADCY1 (116759445): adenylate cyclase type 1 [K08041; EC 4.6.1.1]
* ADCY2 (116752275): adenylate cyclase type 2 [K08042; EC 4.6.1.1]
* ADCY3 (116764233): adenylate cyclase type 3 isoform X1 [K08043; EC 4.6.1.1]
* ADCY4 (116749116): adenylate cyclase type 4 isoform X1 [K08044; EC 4.6.1.1]
* ADCY5 (116753224): adenylate cyclase type 5 [K08045; EC 4.6.1.1]
* ADCY6 (116760787): adenylate cyclase type 6 isoform X1 [K08046; EC 4.6.1.1]
* ADCY7 (116744731): adenylate cyclase type 7 [K08047; EC 4.6.1.1]
* ADCY8 (116742406): adenylate cyclase type 8 [K08048; EC 4.6.1.1]
* ADCY9 (116740403): adenylate cyclase type 9 [K08049; EC 4.6.1.1]
* CREB5 (116759616): cyclic AMP-responsive element-binding protein 5 isoform X1 [K09047]
* CREB3L4 (116740243): cyclic AMP-responsive element-binding protein 3-like protein 4 isoform X1 [K09048]
* CREB3L3 (116751955): cyclic AMP-responsive element-binding protein 3-like protein 3 isoform X1 [K09048]
* CREB3 (116755320): cyclic AMP-responsive element-binding protein 3 [K09048]
* CREB3L1 (116758621): cyclic AMP-responsive element-binding protein 3-like protein 1 isoform X1 [K09048]
* CREB3L2 (116759300): cyclic AMP-responsive element-binding protein 3-like protein 2 [K09048]
* SLC5A7 (116763896): solute carrier family 5 (high affinity choline transporter), member 7 [K14387]
* SLC18A3 (116742027): MFS transporter, DHA1 family, solute carrier family 18 (vesicular acetylcholine transporter), member A3 [K14636]
* PRKCB (116739537): protein kinase C beta type isoform X1 [K19662; EC 2.7.11.13]
* PRKCG (116743766): protein kinase C gamma type [K19663; EC 2.7.11.13]
* PIK3CG (116759199): phosphatidylinositol 4,5-bisphosphate 3-kinase catalytic subunit gamma isoform isoform X1 [K21289; EC 2.7.1.153]
* PIK3R6 (116745258): phosphoinositide 3-kinase regulatory subunit 6 isoform X1 [K21290]
* PIK3R5 (116746412): phosphoinositide 3-kinase regulatory subunit 5 isoform X1 [K21290]
